MapMan bin: Chromatin organisation > histone chaperone activities > ASF1-type histone chaperone
Species: Galdieria sulphuraria
Database: MapMan bin assignment (Mercator4 X4, Ensembl Plants 39)
Identifier: 12.2.3
Parent bin: Chromatin organisation > histone chaperone activities

Genes assigned to this bin (1):
- Gasu_31030 (histone chaperone ASF1)
